Pathway: Riboflavin metabolism - Mesoplasma lactucae
KEGG pathway mlac00740
Organism: Mesoplasma lactucae (Prokaryotes > Bacteria > Mycoplasmatota > Mesoplasma)
Genes are placed on KEGG's reference pathway by orthology. The organism may not use every step.
Class: Metabolism > Metabolism of cofactors and vitamins

[Reactions]
  5-Amino-6-(5'-phospho-D-ribitylamino)uracil => 5-Amino-6-(1-D-ribitylamino)uracil. 5-Amino-6-(5'-phospho-D-ribitylamino)uracil + H2O <=> 5-Amino-6-(1-D-ribitylamino)uracil + Orthophosphate (R07280, EC 3.1.3.104). Catalysed by 5-amino-6-(5-phospho-D-ribitylamino)uracil phosphatase: CP520_03575.
  Riboflavin => FMN. ATP + Riboflavin <=> ADP + FMN (R00549, EC 2.7.1.26). Catalysed by riboflavin kinase / FMN adenylyltransferase: CP520_01305, CP520_01610.
  FMN => FAD. ATP + FMN <=> Diphosphate + FAD (R00161, EC 2.7.7.2). Catalysed by riboflavin kinase / FMN adenylyltransferase: CP520_01305, CP520_01610.
